External stimuli response > gravity
Lactuca sativa, MapMan bin assignment (PLAZA 5.0)

Identifier: 26.3
Parent bin: External stimuli response
Child terms with annotated genes: External stimuli response > gravity > sensing and signalling (21)

External stimuli response > gravity > sensing and signalling (21):
- Lsat_1_v5_gn_4_158780
- Lsat_1_v5_gn_4_162300
- Lsat_1_v5_gn_1_37921
- Lsat_1_v5_gn_6_98720
- Lsat_1_v5_gn_4_16180
- Lsat_1_v5_gn_4_6500
- Lsat_1_v5_gn_8_147540
- Lsat_1_v5_gn_3_86920
- Lsat_1_v5_gn_3_57780
- Lsat_1_v5_gn_8_160460
- Lsat_1_v5_gn_3_84301
- Lsat_1_v5_gn_1_8600
- Lsat_1_v5_gn_6_106881
- Lsat_1_v5_gn_3_110861
- Lsat_1_v5_gn_5_139841
- Lsat_1_v5_gn_3_110621
- Lsat_1_v5_gn_6_32220
- Lsat_1_v5_gn_2_82741
- Lsat_1_v5_gn_4_92641
- Lsat_1_v5_gn_5_153460
- Lsat_1_v5_gn_3_31200
